# Phvul.003G111900 targets

Organism: Phaseolus vulgaris
Source: PlantRegMap
Method: promoter motif matches that lie in conserved elements or pass the FunTFBS conservation filter

Targets with a functional binding site (FunTFBS) (85):
Phvul.001G015100, Phvul.001G028500, Phvul.001G102600, Phvul.001G112100, Phvul.001G119300, Phvul.001G119900, Phvul.001G120100, Phvul.001G143100, Phvul.001G156500, Phvul.001G166400, Phvul.001G262000, Phvul.002G007500, Phvul.002G013700, Phvul.002G023600, Phvul.002G023700, Phvul.002G035900, Phvul.002G083400, Phvul.002G110000, Phvul.002G115800, Phvul.002G115900, Phvul.002G121700, Phvul.002G145600, Phvul.002G220700, Phvul.002G301300, Phvul.002G315700,
Phvul.003G019800, Phvul.003G037500, Phvul.003G093000, Phvul.003G141800, Phvul.003G170400, Phvul.003G191700, Phvul.003G194400, Phvul.003G231200, Phvul.003G251400, Phvul.003G292400, Phvul.004G022100, Phvul.004G091100, Phvul.004G094800, Phvul.004G108300, Phvul.004G164000, Phvul.005G020700, Phvul.005G128100, Phvul.005G174800, Phvul.006G040600, Phvul.006G146200, Phvul.006G171400, Phvul.007G024100, Phvul.007G071400, Phvul.007G080200, Phvul.007G101100,
Phvul.007G118000, Phvul.007G128300, Phvul.007G135900, Phvul.007G171200, Phvul.007G172500, Phvul.007G184400, Phvul.007G213100, Phvul.007G223400, Phvul.007G227500, Phvul.007G252900, Phvul.007G275700, Phvul.008G041500, Phvul.008G098600, Phvul.008G135600, Phvul.008G225500, Phvul.008G241500, Phvul.008G284800, Phvul.009G004400, Phvul.009G020500, Phvul.009G039000, Phvul.009G127700, Phvul.009G201500, Phvul.009G209300, Phvul.010G009200, Phvul.010G013800,
Phvul.010G030100, Phvul.010G064200, Phvul.011G000800, Phvul.011G006000, Phvul.011G034800, Phvul.011G049600, Phvul.011G121000, Phvul.011G135800, Phvul.011G186900, Phvul.011G211600

Targets with a motif in a conserved element (346):
Phvul.001G003900, Phvul.001G009800, Phvul.001G023400, Phvul.001G026000, Phvul.001G031900, Phvul.001G039000, Phvul.001G051900, Phvul.001G053400, Phvul.001G058000, Phvul.001G072300, Phvul.001G094900, Phvul.001G101100, Phvul.001G101900, Phvul.001G108600, Phvul.001G116900, Phvul.001G136100, Phvul.001G137100, Phvul.001G140200, Phvul.001G141000, Phvul.001G152400, Phvul.001G156700, Phvul.001G164500, Phvul.001G172100, Phvul.001G175500, Phvul.001G181200,
Phvul.001G188500, Phvul.001G190200, Phvul.001G205000, Phvul.001G205100, Phvul.001G205200, Phvul.001G228000, Phvul.001G229700, Phvul.001G229900, Phvul.001G249000, Phvul.001G250200, Phvul.002G011200, Phvul.002G011300, Phvul.002G013900, Phvul.002G014500, Phvul.002G015600, Phvul.002G016300, Phvul.002G018300, Phvul.002G021100, Phvul.002G022200, Phvul.002G028800, Phvul.002G030000, Phvul.002G036100, Phvul.002G043200, Phvul.002G045400, Phvul.002G062600,
Phvul.002G072000, Phvul.002G077200, Phvul.002G080100, Phvul.002G081500, Phvul.002G087000, Phvul.002G119200, Phvul.002G122400, Phvul.002G124900, Phvul.002G128600, Phvul.002G133200, Phvul.002G134200, Phvul.002G137000, Phvul.002G140100, Phvul.002G146500, Phvul.002G151300, Phvul.002G170900, Phvul.002G186700, Phvul.002G207900, Phvul.002G216100, Phvul.002G223900, Phvul.002G235400, Phvul.002G238300, Phvul.002G240000, Phvul.002G241300, Phvul.002G245400,
Phvul.002G275400, Phvul.002G291100, Phvul.002G309100, Phvul.002G319800, Phvul.002G320400, Phvul.003G004500, Phvul.003G024100, Phvul.003G028700, Phvul.003G034900, Phvul.003G047100, Phvul.003G053900, Phvul.003G062900, Phvul.003G067900, Phvul.003G088300, Phvul.003G110400, Phvul.003G113100, Phvul.003G127000, Phvul.003G129200, Phvul.003G130400, Phvul.003G135100, Phvul.003G141100, Phvul.003G146800, Phvul.003G147400, Phvul.003G151500, Phvul.003G154800,
Phvul.003G158400, Phvul.003G167500, Phvul.003G168600, Phvul.003G168800, Phvul.003G198200, Phvul.003G206300, Phvul.003G209000, Phvul.003G209600, Phvul.003G212700, Phvul.003G215500, Phvul.003G217800, Phvul.003G219000, Phvul.003G219400, Phvul.003G223600, Phvul.003G230200, Phvul.003G240900, Phvul.003G252000, Phvul.003G263600, Phvul.003G265700, Phvul.003G283600, Phvul.003G290900, Phvul.004G028500, Phvul.004G046600, Phvul.004G054200, Phvul.004G076400,
Phvul.004G080200, Phvul.004G081300, Phvul.004G083100, Phvul.004G096500, Phvul.004G125900, Phvul.004G143600, Phvul.004G147500, Phvul.004G148500, Phvul.004G156300, Phvul.004G158400, Phvul.004G163200, Phvul.004G165100, Phvul.004G171700, Phvul.004G174100, Phvul.005G001500, Phvul.005G003400, Phvul.005G017100, Phvul.005G028800, Phvul.005G029800, Phvul.005G033300, Phvul.005G042300, Phvul.005G057600, Phvul.005G061400, Phvul.005G073200, Phvul.005G073700,
Phvul.005G073800, Phvul.005G074700, Phvul.005G088400, Phvul.005G088500, Phvul.005G094500, Phvul.005G112000, Phvul.005G117200, Phvul.005G120400, Phvul.005G125800, Phvul.005G128300, Phvul.005G134100, Phvul.005G137100, Phvul.005G154900, Phvul.005G157600, Phvul.005G160000, Phvul.005G161400, Phvul.005G167900, Phvul.005G169600, Phvul.006G001200, Phvul.006G038800, Phvul.006G053500, Phvul.006G062200, Phvul.006G069700, Phvul.006G073400, Phvul.006G073500,
Phvul.006G086700, Phvul.006G090400, Phvul.006G092900, Phvul.006G095800, Phvul.006G109700, Phvul.006G120800, Phvul.006G125700, Phvul.006G130800, Phvul.006G136000, Phvul.006G141000, Phvul.006G154300, Phvul.006G160700, Phvul.006G163000, Phvul.006G181300, Phvul.006G183000, Phvul.006G192700, Phvul.006G192900, Phvul.006G194000, Phvul.006G194500, Phvul.006G199400, Phvul.007G002200, Phvul.007G002300, Phvul.007G005100, Phvul.007G007200, Phvul.007G026700,
Phvul.007G033100, Phvul.007G033900, Phvul.007G036200, Phvul.007G037300, Phvul.007G041200, Phvul.007G042800, Phvul.007G043200, Phvul.007G056000, Phvul.007G058600, Phvul.007G070800, Phvul.007G072300, Phvul.007G078800, Phvul.007G090800, Phvul.007G091900, Phvul.007G115200, Phvul.007G126500, Phvul.007G147900, Phvul.007G149500, Phvul.007G150100, Phvul.007G157500, Phvul.007G161000, Phvul.007G162500, Phvul.007G176500, Phvul.007G184500, Phvul.007G187800,
Phvul.007G189900, Phvul.007G190100, Phvul.007G195100, Phvul.007G195700, Phvul.007G205900, Phvul.007G215600, Phvul.007G219400, Phvul.007G224500, Phvul.007G240100, Phvul.007G255600, Phvul.008G014300, Phvul.008G022800, Phvul.008G041200, Phvul.008G043000, Phvul.008G046700, Phvul.008G088200, Phvul.008G107400, Phvul.008G126100, Phvul.008G130400, Phvul.008G141100, Phvul.008G144500, Phvul.008G172400, Phvul.008G185100, Phvul.008G186100, Phvul.008G190400,
Phvul.008G215100, Phvul.008G222800, Phvul.008G225600, Phvul.008G227700, Phvul.008G235100, Phvul.008G236900, Phvul.008G248700, Phvul.008G253000, Phvul.008G253200, Phvul.008G275600, Phvul.008G275700, Phvul.008G275900, Phvul.009G001800, Phvul.009G002500, Phvul.009G018600, Phvul.009G026600, Phvul.009G029600, Phvul.009G036100, Phvul.009G042900, Phvul.009G045300, Phvul.009G050600, Phvul.009G053700, Phvul.009G060200, Phvul.009G068600, Phvul.009G073700,
Phvul.009G075200, Phvul.009G081500, Phvul.009G084400, Phvul.009G100200, Phvul.009G102200, Phvul.009G103300, Phvul.009G113600, Phvul.009G128000, Phvul.009G128200, Phvul.009G132300, Phvul.009G146200, Phvul.009G152700, Phvul.009G155200, Phvul.009G160600, Phvul.009G168000, Phvul.009G174400, Phvul.009G192500, Phvul.009G193900, Phvul.009G204500, Phvul.009G216900, Phvul.009G224100, Phvul.009G241100, Phvul.009G241800, Phvul.009G252500, Phvul.009G253800,
Phvul.009G258000, Phvul.010G018900, Phvul.010G032900, Phvul.010G041800, Phvul.010G054200, Phvul.010G054500, Phvul.010G054600, Phvul.010G055200, Phvul.010G081600, Phvul.010G082900, Phvul.010G087900, Phvul.010G095600, Phvul.010G105900, Phvul.010G108800, Phvul.010G117100, Phvul.010G137500, Phvul.010G146700, Phvul.010G158200, Phvul.010G163000, Phvul.010G163300, Phvul.011G012700, Phvul.011G015500, Phvul.011G015700, Phvul.011G023700, Phvul.011G024100,
Phvul.011G024700, Phvul.011G025400, Phvul.011G029400, Phvul.011G038000, Phvul.011G038300, Phvul.011G049900, Phvul.011G069200, Phvul.011G070400, Phvul.011G070700, Phvul.011G084000, Phvul.011G091900, Phvul.011G092100, Phvul.011G106000, Phvul.011G117500, Phvul.011G118600, Phvul.011G125400, Phvul.011G127700, Phvul.011G129700, Phvul.011G139900, Phvul.011G140800, Phvul.011G157800
